Polypeptide chain elongation in Mycobacterium senuense

Class: Protein biosynthesis. Proteins placed by automatic annotation (unreviewed entries).

Other members. Genes: efp (MSEN_09610, A0A7I9XGZ2)
